Protoheme biosynthesis in Haloplanus salinarum

Class: Porphyrin-containing compound metabolism. Proteins placed by automatic annotation (unreviewed entries).

Sub-pathway: protoheme from protoporphyrin-IX
Step 1 of 1: protoporphyrin ferrochelatase (EC 4.98.1.1). Genes: hemH (EI982_11450, A0A6B9FFB6)
  heme b + 2 H(+) = protoporphyrin IX + Fe(2+) [RHEA:22584]
